Proline biosynthesis in Marinagarivorans cellulosilyticus GE09

Genome GCF_021655555.1 (Gammaproteobacteria); 3 of 4 orthologous groups present.

- ProB, Glutamate 5-kinase (COG0263; EC 2.7.2.11): MARGE09_RS03265 (WP_236985926.1, 386 aa)
  L-glutamate + ATP = L-glutamyl 5-phosphate + ADP
- ProA, Gamma-glutamyl phosphate reductase (COG0014; EC 1.2.1.41): MARGE09_RS14600 (WP_236983075.1, 417 aa)
  L-glutamate 5-semialdehyde + phosphate + NADP(+) = L-glutamyl 5-phosphate + NADPH + H(+)
- ProC, Pyrroline-5-carboxylate reductase (COG0345; EC 1.5.1.2): MARGE09_RS12395 (WP_236982349.1, 269 aa)
  (1) L-proline + NAD(+) = (S)-1-pyrroline-5-carboxylate + NADH + 2 H(+). (2) L-proline + NADP(+) = (S)-1-pyrroline-5-carboxylate + NADPH + 2 H(+)
Not found in this genome: OCDMu (COG2423)
